# Protein processing in endoplasmic reticulum - Acropora millepora
KEGG pathway amil04141
Organism: Acropora millepora (Eukaryotes > Animals > other Eumetazoa > Cnidarians)
Derived from the reference map by orthology, which does not show that the pathway is active here.
Class: Genetic Information Processing > Folding, sorting and degradation

The endoplasmic reticulum (ER) is a subcellular organelle where proteins are folded with the help of lumenal chaperones. Newly synthesized peptides enter the ER via the sec61 pore and are glycosylated. Correctly folded proteins are packaged into transport vesicles that shuttle them to the Golgi complex. Misfolded proteins are retained within the ER lumen in complex with molecular chaperones. Proteins that are terminally misfolded bind to BiP and are directed toward degradation through the proteasome in a process called ER-associated degradation (ERAD). Accumulation of misfolded proteins in the ER causes ER stress and activates a signaling pathway called the unfolded protein response (UPR). In certain severe situations, however, the protective mechanisms activated by the UPR are not sufficient to restore normal ER function and cells die by apoptosis.

Interactions and regulation (reference wiring, genes placed by orthology)
* 114966058 [SEC13]/114957441 [SEC31] binds 114956594 [SEC23]/114963945 [SEC24]/114963946 [SEC24] and 114948180 [SAR1].
* 114958829 [PREB] activates 114948180 [SAR1].
* 114962617 [ERO1LB] activates 114956711 [PDIA1] group (114956711 [PDIA1], 114971442 [PDIA4], 114961478 [PDIA6], 114961257 [PDIA6], 114954735 [PDIA6], 114959987 [ERP29], 114949997 [TXNDC5]).
* 114953755 [BCAP31] binds the complex of 114976166 [SSR1] group (114976166 [SSR1], 114964808 [SSR2], 114954726 [SSR3], 114972545 [SSR4], 114972555 [SSR4], 114953452 [SSR4]) + 114963929 [SEC61A]/114977875 [SEC61B].
* 114960271 [SVIP] inhibits 114964906 [UBXN1_4] group (114964906 [UBXN1_4], 114967252 [UBXN1_4], 114967877 [UBXN6], 114948754 [UBXN8], 114955072 [NSFL1C]) and 114975137 [NPLOC4].
* 114960271 [SVIP] binds 114973736 [VCP].
* 114964906 [UBXN1_4] group binds 114973736 [VCP].
* 114975137 [NPLOC4] binds 114973736 [VCP] and 114957844 [UFD1].
* 114960373 [EIF2S1] activates 114953195 [ATF4].
* 114956719 [ERN1]/114962688 [ERN1] activates 114974969 [TRAF2]/114976313 [TRAF2] and 114968976 [XBP1].
* 114947543 [MAP2K7] activates 114970322 [JNK].
* 114959371 [BCL2] inhibits 114958535 [BAX]/114957375 [BAK].

Genes
* 114963929: protein transport protein Sec61 subunit alpha [K10956]
* 114977875: protein transport protein Sec61 subunit beta-like [K09481]
* 114975847: translocation protein SEC62-like [K12275]
* 114954660: translocation protein SEC63 homolog [K09540]
* 114959830: dolichyl-diphosphooligosaccharide--protein glycosyltransferase subunit 1-like [K12666]
* 114961235: dolichyl-diphosphooligosaccharide--protein glycosyltransferase subunit 2-like isoform X1 [K12667]
* 114965088: dolichyl-diphosphooligosaccharide--protein glycosyltransferase subunit DAD1-like [K12668]
* 114951178: dolichyl-diphosphooligosaccharide--protein glycosyltransferase 48 kDa subunit-like [K12670]
* 114964901: dolichyl-diphosphooligosaccharide--protein glycosyltransferase subunit STT3B-like [K07151; EC 2.4.99.18]
* 114963893: dolichyl-diphosphooligosaccharide--protein glycosyltransferase subunit STT3A [K07151; EC 2.4.99.18]
* 114971852: LOW QUALITY PROTEIN: tumor suppressor candidate 3-like [K19478]
* 114976587: oligosaccharyltransferase complex subunit OSTC-like [K26501]
* 114971302: transmembrane protein 258 [K26502]
* 114960255: mannosyl-oligosaccharide glucosidase-like [K01228; EC 3.2.1.106]
* 114953582: ribosome-binding protein 1-like isoform X1 [K14000]
* 114962497: nucleotide exchange factor SIL1-like [K14001]
* 114951919: hypoxia up-regulated protein 1-like [K09486]
* 114955027: endoplasmic reticulum chaperone BiP-like [K09490; EC 5.6.1.10]
* 114951069: dnaJ homolog subfamily B member 11-like [K09517]
* 114959782: dnaJ homolog subfamily C member 1-like [K09521]
* 114977109: dnaJ homolog subfamily C member 3-like [K09523]
* 114977877: dnaJ homolog subfamily C member 10-like [K09530; EC 1.8.4.-]
* 114969049: endoplasmin-like [K09487]
* 114967227: neutral alpha-glucosidase AB-like isoform X1 [K05546; EC 3.2.1.207]
* 114976694: glucosidase 2 subunit beta-like [K08288]
* 114970390: calnexin-like [K08054]
* 114958676: protein disulfide-isomerase A3-like isoform X1 [K08056; EC 5.3.4.1]
* 114952877: calreticulin-like [K08057]
* 114954647: mannosyl-oligosaccharide 1,2-alpha-mannosidase IA-like [K01230; EC 3.2.1.113]
* 114954655: mannosyl-oligosaccharide 1,2-alpha-mannosidase IA-like [K01230; EC 3.2.1.113]
* 114946959: endoplasmic reticulum mannosyl-oligosaccharide 1,2-alpha-mannosidase-like [K23741; EC 3.2.1.209]
* 114972920: vesicular integral-membrane protein VIP36-like [K10082]
* 114975965: protein ERGIC-53-like [K10080]
* 114958829: prolactin regulatory element-binding protein-like [K14003]
* 114948180: GTP-binding protein SAR1b-like isoform X1 [K07953; EC 3.6.5.-]
* 114966058: protein SEC13 homolog isoform X1 [K14004]
* 114957441: protein transport protein Sec31A-like isoform X1 [K14005]
* 114956594: protein transport protein Sec23A-like [K14006]
* 114963945: protein transport protein Sec24A-like [K14007]
* 114963946: protein transport protein Sec24C-like isoform X1 [K14007]
* 114973224: UDP-glucose:glycoprotein glucosyltransferase 1-like isoform X1 [K11718; EC 2.4.1.-]
* 114953430: ER degradation-enhancing alpha-mannosidase-like protein 1 [K10084]
* 114968674: ER degradation-enhancing alpha-mannosidase-like protein 2 [K10085]
* 114975765: ER degradation-enhancing alpha-mannosidase-like protein 3 [K10086]
* 114956711: protein disulfide-isomerase 2-like isoform X1 [K09580; EC 5.3.4.1]
* 114971442: protein disulfide-isomerase A4-like [K09582; EC 5.3.4.1]
* 114961478: protein disulfide isomerase-like 2-2 [K09584; EC 5.3.4.1]
* 114961257: protein disulfide-isomerase A6-like [K09584; EC 5.3.4.1]
* 114954735: probable protein disulfide-isomerase A6 [K09584; EC 5.3.4.1]
* 114959987: endoplasmic reticulum resident protein 29-like [K09586]
* 114949997: thioredoxin domain-containing protein 5-like [K13984; EC 5.3.4.1]
* 114962617: ERO1-like protein beta isoform X1 [K10976; EC 1.8.4.-]
* 114971640: protein OS-9-like [K10088]
* 114955181: endoplasmic reticulum lectin 1-like [K14008]
* 114976166: translocon-associated protein subunit alpha-like [K13249]
* 114964808: translocon-associated protein subunit beta-like [K13250]
* 114954726: translocon-associated protein subunit gamma-like [K13251]
* 114972545: uncharacterized protein LOC114972545 [K04571]
* 114972555: translocon-associated protein subunit delta-like [K04571]
* 114953452: translocon-associated protein subunit delta-like [K04571]
* 114953755: B-cell receptor-associated protein 31-like [K14009]
* 114963855: translocating chain-associated membrane protein 1-like [K14010]
* 114954194: derlin-1-like [K11519]
* 114958329: derlin-2-like [K13989]
* 114964906: UBX domain-containing protein 4-like isoform X1 [K24348]
* 114967252: UBX domain-containing protein 1-like [K24348]
* 114967877: UBX domain-containing protein 6-like [K14011]
* 114948754: UBX domain-containing protein 8-like [K24351]
* 114955072: NSFL1 cofactor p47-like [K14012]
* 114960271: small VCP/p97-interacting protein-like [K14014]
* 114973736: transitional endoplasmic reticulum ATPase isoform X1 [K13525]
* 114975137: nuclear protein localization protein 4 homolog [K14015]
* 114957844: ubiquitin recognition factor in ER-associated degradation protein 1-like isoform X1 [K14016]
* 114970286: heat shock cognate 71 kDa protein-like [K03283]
* 114974793: heat shock protein 68-like [K03283]
* 114960586: heat shock cognate 71 kDa protein-like [K03283]
* 114960603: heat shock cognate 71 kDa protein-like [K03283]
* 114960605: heat shock cognate 71 kDa protein-like [K03283]
* 114963375: dnaJ homolog subfamily A member 1-like [K09502]
* 114970822: dnaJ homolog subfamily A member 2-like [K09503]
* 114966294: dnaJ homolog subfamily B member 1-like [K09507]
* 114966148: dnaJ homolog subfamily B member 12-like [K09518]
* 114977325: dnaJ homolog subfamily C member 5-like isoform X1 [K09525]
* 114975712: heat shock protein HSP 90-alpha-like [K04079]
* 114973055: 97 kDa heat shock protein-like isoform X1 [K09485]
* 114967214: BAG family molecular chaperone regulator 1-like isoform X1 [K09555]
* 114964663: hsp70-binding protein 1-like [K09562]
* 114957795: heat shock protein beta-2-like [K09542]
* 114966755: ubiquitin thioesterase OTU1-like isoform X1 [K13719; EC 3.1.2.-]
* 114958908: phospholipase A-2-activating protein-like [K14018]
* 114952846: UV excision repair protein RAD23 homolog A-like [K10839]
* 114975509: ubiquilin-1-like [K04523]
* 114967644: peptide-N(4)-(N-acetyl-beta- glucosaminyl)asparagine amidase-like isoform X1 [K01456; EC 3.5.1.52]
* 114967774: peptide-N(4)-(N-acetyl-beta- glucosaminyl)asparagine amidase-like isoform X1 [K01456; EC 3.5.1.52]
* 114961451: LOW QUALITY PROTEIN: ataxin-3-like [K11863; EC 3.4.22.-]
* 114968877: uncharacterized protein LOC114968877 [K10597; EC 2.3.2.27]
* 114976333: ubiquitin conjugation factor E4 B-like [K10597; EC 2.3.2.27]
* 114960373: eukaryotic translation initiation factor 2 subunit 1-like [K03237]
* 114950848: uncharacterized protein LOC114950848 [K05638]
* 114953195: cyclic AMP-dependent transcription factor ATF-5-like [K04374]
* 114959371: apoptosis regulator Bcl-2-like [K02161]
* 114954997: cyclic AMP-dependent transcription factor ATF-6 beta-like isoform X1 [K09049]
* 114962121: membrane-bound transcription factor site-1 protease-like [K08653; EC 3.4.21.112]
* 114977501: membrane-bound transcription factor site-2 protease-like isoform X1 [K07765; EC 3.4.24.85]
* 114968976: X-box-binding protein 1-like isoform X1 [K09027]
* 114956719: serine/threonine-protein kinase/endoribonuclease IRE1-like isoform X1 [K08852; EC 2.7.11.1, 3.1.26.-]
* 114962688: uncharacterized protein LOC114962688 [K08852; EC 2.7.11.1, 3.1.26.-]
* 114974969: TNF receptor-associated factor 2-like [K03173; EC 2.3.2.27]
* 114976313: TNF receptor-associated factor 5-like [K03173; EC 2.3.2.27]
* 114947543: dual specificity mitogen-activated protein kinase kinase 7-like [K04431; EC 2.7.12.2]
* 114970322: stress-activated protein kinase JNK-like isoform X1 [K04440; EC 2.7.11.24]
* 114958535: apoptosis regulator BAX-like [K02159]
* 114957375: bcl-2 homologous antagonist/killer-like [K14021]
* 114961450: E3 ubiquitin-protein ligase MARCH6-like [K10661; EC 2.3.2.27]
* 114959820: ubiquitin-conjugating enzyme E2 J1-like isoform X1 [K10578; EC 2.3.2.23]
* 114969115: ubiquitin-conjugating enzyme E2 J2-like [K04554; EC 2.3.2.23]
* 114959698: ubiquitin-conjugating enzyme E2 G1-like isoform X1 [K10575; EC 2.3.2.23]
* 114947561: ubiquitin-conjugating enzyme E2 G2-like isoform X1 [K04555; EC 2.3.2.23]
* 114962605: E3 ubiquitin-protein ligase synoviolin-like isoform X1 [K10601; EC 2.3.2.27]
* 114960217: E3 ubiquitin-protein ligase RNF185-like [K10666; EC 2.3.2.27]
* 114977566: selenoprotein S-like [K14025]
* 114953584: protein sel-1 homolog 1-like [K14026]
* 114965122: E3 ubiquitin-protein ligase AMFR-like [K10636; EC 2.3.2.36]
* 114958625: E3 ubiquitin-protein ligase CHIP-like [K09561; EC 2.3.2.27]
* 114976588: ubiquitin-conjugating enzyme E2-17 kDa [K06689; EC 2.3.2.23]
* 114977498: E3 ubiquitin-protein ligase parkin-like [K04556; EC 2.3.2.31]
* 114969829: RING-box protein 1 [K03868; EC 2.3.2.32]
* 114977368: cullin-1-like isoform X1 [K03347]
* 114964935: S-phase kinase-associated protein 1-like [K03094]
* 114964949: S-phase kinase-associated protein 1-like isoform X1 [K03094]
* 114964951: S-phase kinase-associated protein 1 isoform X1 [K03094]

Compounds on the reference map, across all species
Calcium cation; (Glc)3 (GlcNAc)2 (Man)9 (Asn)1; (Glc)1 (GlcNAc)2 (Man)9 (Asn)1; (GlcNAc)2 (Man)9 (Asn)1; (GlcNAc)2 (Man)5 (Asn)1; (GlcNAc)2 (Man)8 (Asn)1

Related pathways
* N-Glycan biosynthesis; Proteasome; Protein export
